Pathway: Synaptic vesicle cycle - Chionomys nivalis (European snow vole)
KEGG pathway cnl04721
Organism: Chionomys nivalis (European snow vole) (Eukaryotes > Animals > Mammals > Rodents)
Genes are placed on KEGG's reference pathway by orthology. The organism may not use every step.
Only part of this genome's gene assignments is listed here.
Class: Organismal Systems > Nervous system

## Interactions and regulation (reference wiring, genes placed by orthology)
- Cltb/Cltc binds Ap2a1 group (Ap2a1, Ap2a2, Ap2b1, Ap2m1, Ap2s1).
- Rab3a binds Rims1.
- Stxbp1 binds Stx1a.
- Stx1a binds Snap25.
- Vamp2 binds Stx1a.
- Calcium cation binds Syt1.
- Stx1a binds Vamp2.

## Genes
- Dnm1 (130864409): dynamin 1/3 [K01528; EC 3.6.5.5]
- Dnm3 (130874289): dynamin 1/3 [K01528; EC 3.6.5.5]
- Atp6v1h (130887906): V-type H+-transporting ATPase subunit H [K02144]
- Atp6v1a (130871002): V-type H+-transporting ATPase subunit A [K02145; EC 7.1.2.2]
- Atp6v0d1 (130863598): V-type H+-transporting ATPase subunit d [K02146]
- Atp6v0d2 (130888134): V-type H+-transporting ATPase subunit d [K02146]
- Atp6v1b2 (130863007): V-type H+-transporting ATPase subunit B [K02147]
- Atp6v1b1 (130880184): V-type H+-transporting ATPase subunit B [K02147]
- Atp6v1c2 (130872248): V-type H+-transporting ATPase subunit C [K02148]
- Atp6v1c1 (130888650): V-type H+-transporting ATPase subunit C [K02148]
- Atp6v1d (130882342): V-type H+-transporting ATPase subunit D [K02149]
- Atp6v1e1 (130887292): V-type H+-transporting ATPase subunit E [K02150]
- Atp6v1e2 (130887391): V-type H+-transporting ATPase subunit E [K02150]
- 130880407: V-type H+-transporting ATPase subunit F [K02151]
- Atp6v1f (130881950): V-type H+-transporting ATPase subunit F [K02151]
- Atp6v1g2 (130862402): V-type H+-transporting ATPase subunit G [K02152]
- 130873388: V-type H+-transporting ATPase subunit G [K02152]
- Atp6v1g3 (130875128): V-type H+-transporting ATPase subunit G [K02152]
- Atp6v1g1 (130884193): V-type H+-transporting ATPase subunit G [K02152]
- 130863901: V-type H+-transporting ATPase subunit e [K02153]
- Atp6v0e2 (130878057): V-type H+-transporting ATPase subunit e [K02153]
- Atp6v0e1 (130878699): V-type H+-transporting ATPase subunit e [K02153]
- 130867656: V-type H+-transporting ATPase subunit a [K02154]
- Atp6v0a2 (130871052): V-type H+-transporting ATPase subunit a [K02154]
- Atp6v0a4 (130871710): V-type H+-transporting ATPase subunit a [K02154]
- Atp6v0a1 (130877218): V-type H+-transporting ATPase subunit a [K02154]
- Tcirg1 (130879482): V-type H+-transporting ATPase subunit a [K02154]
- Atp6v0b (130883750): V-type H+-transporting ATPase 21kDa proteolipid subunit [K03661]
- Cacna1a (130863752): voltage-dependent calcium channel P/Q type alpha-1A [K04344]
- Stx1a (130871060): syntaxin 1A [K04560]
- Cltb (130885619): clathrin light chain B [K04645]
- Cltc (130876833): clathrin heavy chain [K04646]
- Cacna1b (130864501): voltage-dependent calcium channel N type alpha-1B [K04849]
- Slc6a2 (130863310): solute carrier family 6 (neurotransmitter transporter, noradrenalin) member 2 [K05035]
- Slc6a3 (130887363): solute carrier family 6 (neurotransmitter transporter, dopamine) member 3 [K05036]
- Slc6a4 (130877942): solute carrier family 6 (neurotransmitter transporter, serotonin) member 4 [K05037]
- Slc6a5 (130865577): solute carrier family 6 (neurotransmitter transporter, glycine) member 5/9 [K05038]
- Slc6a9 (130883956): solute carrier family 6 (neurotransmitter transporter, glycine) member 5/9 [K05038]
- Slc6a11 (130872799): solute carrier family 6 (neurotransmitter transporter, GABA) member 11 [K05044]
- Slc6a12 (130874792): solute carrier family 6 (neurotransmitter transporter, betaine/GABA) member 12 [K05045]
- Slc6a13 (130873400): solute carrier family 6 (neurotransmitter transporter, GABA) member 13 [K05046]
- Slc1a2 (130881123): solute carrier family 1 (glial high affinity glutamate transporter), member 2 [K05613]
- Slc1a3 (130887300): solute carrier family 1 (glial high affinity glutamate transporter), member 3 [K05614]
- Slc1a6 (130881416): solute carrier family 1 (high affinity glutamate/aspartate transporter), member 6 [K05617]
- Slc1a7 (130883504): solute carrier family 1 (glutamate transporter), member 7 [K05618]
- Nsf (130877292): vesicle-fusing ATPase [K06027; EC 3.6.4.6]
- Rab3a (130862850): Ras-related protein Rab-3A [K07882]
- Slc18a1 (130862972): MFS transporter, DHA1 family, solute carrier family 18 (vesicular amine transporter), member A1/2 [K08155]
- Slc18a2 (130879832): MFS transporter, DHA1 family, solute carrier family 18 (vesicular amine transporter), member A1/2 [K08155]
- Ap2a1 (130868913): AP-2 complex subunit alpha [K11824]
- Ap2a2 (130879392): AP-2 complex subunit alpha [K11824]
- Ap2b1 (130877238): AP-2 complex subunit beta-1 [K11825]
- Ap2m1 (130872054): AP-2 complex subunit mu-1 [K11826]
- Ap2s1 (130869770): AP-2 complex subunit sigma-1 [K11827]
- Slc17a6 (130865227): MFS transporter, ACS family, solute carrier family 17 (sodium-dependent inorganic phosphate cotransporter), member 6/7/8 [K12302]
- Slc17a8 (130866437): MFS transporter, ACS family, solute carrier family 17 (sodium-dependent inorganic phosphate cotransporter), member 6/7/8 [K12302]
- Slc17a7 (130868985): MFS transporter, ACS family, solute carrier family 17 (sodium-dependent inorganic phosphate cotransporter), member 6/7/8 [K12302]
- Vamp2 (130878554): vesicle-associated membrane protein 2 [K13504]
- Slc18a3 (130874945): MFS transporter, DHA1 family, solute carrier family 18 (vesicular acetylcholine transporter), member A3 [K14636]
- Slc32a1 (130881599): solute carrier family 32 (vesicular inhibitory amino acid transporter) [K15015]
- Syt1 (130866412): synaptotagmin-1 [K15290]
- Rims1 (130890628): regulating synaptic membrane exocytosis protein 1 [K15291]
- Stxbp1 (130864304): syntaxin-binding protein 1 [K15292]
- Unc13a (130862593): protein unc-13 A/B/C [K15293]
- Unc13c (130872800): protein unc-13 A/B/C [K15293]
- Unc13b (130887738): protein unc-13 A/B/C [K15293]
- Cplx1 (130875885): complexin-1/2 [K15294]
- Cplx2 (130886235): complexin-1/2 [K15294]
- Cplx3 (130872669): complexin-3/4 [K15295]
- Cplx4 (130887058): complexin-3/4 [K15295]
- Snap25 (130881838): synaptosomal-associated protein 25 [K18211]
- Dnm2 (130873224): dynamin 2 [K23484; EC 3.6.5.5]
